Organism: Campylobacter armoricus. Proteins placed by automatic annotation (unreviewed entries).

Sub-pathway: 5-phospho-alpha-D-ribose 1-diphosphate from D-ribose 5-phosphate (route I)
Step 1 of 1: ribose-phosphate diphosphokinase (EC 2.7.6.1). Genes: prs (CARM_1303, A0A7L5ILW0)
  D-ribose 5-phosphate + ATP = 5-phospho-alpha-D-ribose 1-diphosphate + AMP + H(+) [RHEA:15609]

Pathway: 5-phospho-alpha-D-ribose 1-diphosphate biosynthesis (metabolic intermediate biosynthesis) in Campylobacter armoricus.
